Lipoprotein biosynthesis (N-acyl transfer) in Actibacterium atlanticum

Class: Protein modification. Proteins placed by automatic annotation (unreviewed entries).

Member: apolipoprotein N-acyltransferase (EC 2.3.1.269). Genes: lnt (ATO10_08963, A0A058ZK18)
  N-terminal S-1,2-diacyl-sn-glyceryl-L-cysteinyl-[lipoprotein] + a glycerophospholipid = N-acyl-S-1,2-diacyl-sn-glyceryl-L-cysteinyl-[lipoprotein] + a 2-acyl-sn-glycero-3-phospholipid + H(+) [RHEA:48228]
